Selenocysteinyl-tRNA(Sec) biosynthesis in Penicillium italicum

Class: Aminoacyl-tRNA biosynthesis. Proteins placed by automatic annotation (unreviewed entries).

Other members. Genes: PITC_003370 (A0A0A2L1V4), PITC_061780 (A0A0A2L8K5)
